Organism: Solibacillus silvestris StLB046. Proteins placed by automatic annotation (unreviewed entries).

Sub-pathway: isopentenyl diphosphate from 1-deoxy-D-xylulose 5-phosphate
Step 1 of 6: 1-deoxy-D-xylulose-5-phosphate reductoisomerase (EC 1.1.1.267). Genes: dxr (SSIL_2960, F2F2T5)
  2-C-methyl-D-erythritol 4-phosphate + NADP(+) = 1-deoxy-D-xylulose 5-phosphate + NADPH + H(+) [RHEA:13717]
Step 2 of 6: 2-C-methyl-D-erythritol 4-phosphate cytidylyltransferase (EC 2.7.7.60). Genes: ispD (SSIL_0189, F2F3A9)
  2-C-methyl-D-erythritol 4-phosphate + CTP + H(+) = 4-CDP-2-C-methyl-D-erythritol + diphosphate [RHEA:13429]
Step 3 of 6: 4-(cytidine 5'-diphospho)-2-C-methyl-D-erythritol kinase (EC 2.7.1.148). Genes: ipk (SSIL_0037, F2F196)
  4-CDP-2-C-methyl-D-erythritol + ATP = 4-CDP-2-C-methyl-D-erythritol 2-phosphate + ADP + H(+) [RHEA:18437]
Step 4 of 6: 2-C-methyl-D-erythritol 2,4-cyclodiphosphate synthase (EC 4.6.1.12). Genes: ispF (SSIL_0190, F2F3B0)
  4-CDP-2-C-methyl-D-erythritol 2-phosphate = 2-C-methyl-D-erythritol 2,4-cyclic diphosphate + CMP [RHEA:23864]
Step 5 of 6: (E)-4-hydroxy-3-methylbut-2-enyl-diphosphate synthase (flavodoxin) (EC 1.17.7.3). Genes: ispG (SSIL_1578, F2F4L7)
  (2E)-4-hydroxy-3-methylbut-2-enyl diphosphate + oxidized [flavodoxin] + H2O + 2 H(+) = 2-C-methyl-D-erythritol 2,4-cyclic diphosphate + reduced [flavodoxin] [RHEA:43604]
Step 6 of 6: 4-hydroxy-3-methylbut-2-enyl diphosphate reductase (EC 1.17.7.4). Genes: ispH (SSIL_2849, F2F1T9)
  isopentenyl diphosphate + 2 oxidized [2Fe-2S]-[ferredoxin] + H2O = (2E)-4-hydroxy-3-methylbut-2-enyl diphosphate + 2 reduced [2Fe-2S]-[ferredoxin] + 2 H(+) [RHEA:24488]
  dimethylallyl diphosphate + 2 oxidized [2Fe-2S]-[ferredoxin] + H2O = (2E)-4-hydroxy-3-methylbut-2-enyl diphosphate + 2 reduced [2Fe-2S]-[ferredoxin] + 2 H(+) [RHEA:24825]

Pathway: isopentenyl diphosphate biosynthesis via DXP pathway (isoprenoid biosynthesis) in Solibacillus silvestris StLB046.
